Terpenoid backbone biosynthesis - Shewanella oncorhynchi
KEGG pathway sog00900
Organism: Shewanella oncorhynchi (Prokaryotes > Bacteria > other Gammaproteobacteria > Shewanella)
Projected from a reference pathway through KEGG orthologs, so not all of it need apply to this organism.
Class: Metabolism > Metabolism of terpenoids and polyketides

Terpenoids, also known as isoprenoids, are a large class of natural products consisting of isoprene (C5) units. There are two biosynthetic pathways, the mevalonate pathway and the non-mevalonate pathway or the MEP/DOXP pathway, for the terpenoid building blocks: isopentenyl diphosphate (IPP) and dimethylallyl diphosphate (DMAPP). The action of prenyltransferases then generates higher-order building blocks: geranyl diphosphate (GPP), farsenyl diphosphate (FPP), and geranylgeranyl diphosphate (GGPP), which are the precursors of monoterpenoids (C10), sesquiterpenoids (C15), and diterpenoids (C20), respectively. Condensation of these building blocks gives rise to the precursors of sterols (C30) and carotenoids (C40). The MEP/DOXP pathway is absent in higher animals and fungi, but in green plants the MEP/DOXP and mevalonate pathways co-exist in separate cellular compartments. The MEP/DOXP pathway, operating in the plastids, is responsible for the formation of essential oil monoterpenes and linalyl acetate, some sesquiterpenes, diterpenes, and carotenoids and phytol. The mevalonate pathway, operating in the cytosol, gives rise to triterpenes, sterols, and most sesquiterpenes.

## C5 isoprenoid biosynthesis, non-mevalonate pathway (module M00096, partly present)
1) D-Glyceraldehyde 3-phosphate + Pyruvate <=> 1-Deoxy-D-xylulose 5-phosphate. Pyruvate + D-Glyceraldehyde 3-phosphate <=> 1-Deoxy-D-xylulose 5-phosphate + CO2 (R05636, EC 2.2.1.7). Catalysed by 1-deoxy-D-xylulose-5-phosphate synthase: dxs (RA178_15650).
2) 1-Deoxy-D-xylulose 5-phosphate => 2-C-Methyl-D-erythritol 4-phosphate. 2-C-Methyl-D-erythritol 4-phosphate + NADP+ <=> 1-Deoxy-D-xylulose 5-phosphate + NADPH + H+ (R05688, EC 1.1.1.267). Catalysed by 1-deoxy-D-xylulose-5-phosphate reductoisomerase: ispC (RA178_15115).
3) 2-C-Methyl-D-erythritol 4-phosphate => 4-(Cytidine 5'-diphospho)-2-C-methyl-D-erythritol. 2-C-Methyl-D-erythritol 4-phosphate + CTP <=> 4-(Cytidine 5'-diphospho)-2-C-methyl-D-erythritol + Diphosphate (R05633, EC 2.7.7.60). Catalysed by 2-C-methyl-D-erythritol 4-phosphate cytidylyltransferase: ispD (RA178_06065).
4) 4-(Cytidine 5'-diphospho)-2-C-methyl-D-erythritol => 2-Phospho-4-(cytidine 5'-diphospho)-2-C-methyl-D-erythritol. 4-(Cytidine 5'-diphospho)-2-C-methyl-D-erythritol + ATP <=> 2-Phospho-4-(cytidine 5'-diphospho)-2-C-methyl-D-erythritol + ADP (R05634, EC 2.7.1.148). Catalysed by 4-diphosphocytidyl-2-C-methyl-D-erythritol kinase: ispE (RA178_18245).
5) 2-Phospho-4-(cytidine 5'-diphospho)-2-C-methyl-D-erythritol => 2-C-Methyl-D-erythritol 2,4-cyclodiphosphate. 2-Phospho-4-(cytidine 5'-diphospho)-2-C-methyl-D-erythritol <=> 2-C-Methyl-D-erythritol 2,4-cyclodiphosphate + CMP (R05637, EC 4.6.1.12). Catalysed by 2-C-methyl-D-erythritol 2,4-cyclodiphosphate synthase: ispF (RA178_06070).
6) 2-C-Methyl-D-erythritol 2,4-cyclodiphosphate => 1-Hydroxy-2-methyl-2-butenyl 4-diphosphate. 2-C-Methyl-D-erythritol 2,4-cyclodiphosphate + 2 Reduced ferredoxin <=> 1-Hydroxy-2-methyl-2-butenyl 4-diphosphate + H2O + 2 Oxidized ferredoxin (R08689, EC 1.17.7.1). Catalysed by (E)-4-hydroxy-3-methylbut-2-enyl-diphosphate synthase: ispG (RA178_06995). Alternatively: 1-Hydroxy-2-methyl-2-butenyl 4-diphosphate + H2O + Oxidized flavodoxin <=> 2-C-Methyl-D-erythritol 2,4-cyclodiphosphate + Reduced flavodoxin (R10859, EC 1.17.7.3). Catalysed by (E)-4-hydroxy-3-methylbut-2-enyl-diphosphate synthase: ispG.
7) 1-Hydroxy-2-methyl-2-butenyl 4-diphosphate => Isopentenyl diphosphate. 1-Hydroxy-2-methyl-2-butenyl 4-diphosphate + 2 Reduced ferredoxin + 2 H+ <=> Isopentenyl diphosphate + 2 Oxidized ferredoxin + H2O (R05884, EC 1.17.7.4). Catalysed by 4-hydroxy-3-methylbut-2-en-1-yl diphosphate reductase: ispH (RA178_16675).
8) Isopentenyl diphosphate <=> Dimethylallyl diphosphate. Reaction R01123. No gene is listed for this step.

## C10-C20 isoprenoid biosynthesis, bacteria (module M00364, partly present)
1) Dimethylallyl diphosphate + Isopentenyl diphosphate => Geranyl diphosphate. Dimethylallyl diphosphate + Isopentenyl diphosphate <=> Diphosphate + Geranyl diphosphate (R01658, EC 2.5.1.1). Catalysed by farnesyl diphosphate synthase: ispA (RA178_15645).
2) Geranyl diphosphate + Isopentenyl diphosphate => trans,trans-Farnesyl diphosphate. Geranyl diphosphate + Isopentenyl diphosphate <=> Diphosphate + trans,trans-Farnesyl diphosphate (R02003, EC 2.5.1.10). Catalysed by farnesyl diphosphate synthase: ispA.
3) trans,trans-Farnesyl diphosphate + Isopentenyl diphosphate => Geranylgeranyl diphosphate. Reaction R02061. No gene is listed for this step.

## Further reactions
Acetyl-CoA <=> Acetoacetyl-CoA. 2 Acetyl-CoA <=> CoA + Acetoacetyl-CoA (R00238, EC 2.3.1.9). Catalysed by acetyl-CoA C-acetyltransferase: RA178_14920.
trans-Anhydromevalonate 5-phosphate => Isopentenyl phosphate. trans-Anhydromevalonate 5-phosphate <=> Isopentenyl phosphate + CO2 (R12895, EC 4.1.1.126). Catalysed by flavin prenyltransferase: RA178_18115.
1-Hydroxy-2-methyl-2-butenyl 4-diphosphate => Dimethylallyl diphosphate. Dimethylallyl diphosphate + 2 Oxidized ferredoxin + H2O <=> 1-Hydroxy-2-methyl-2-butenyl 4-diphosphate + 2 Reduced ferredoxin + 2 H+ (R08210, EC 1.17.7.4). Catalysed by 4-hydroxy-3-methylbut-2-en-1-yl diphosphate reductase: ispH.
trans,trans-Farnesyl diphosphate => di-trans,poly-cis-Undecaprenyl diphosphate. trans,trans-Farnesyl diphosphate + 8 Isopentenyl diphosphate <=> di-trans,poly-cis-Undecaprenyl diphosphate + 8 Diphosphate (R06447, EC 2.5.1.31). Catalysed by undecaprenyl diphosphate synthase: RA178_15125.
trans,trans-Farnesyl diphosphate => all-trans-Octaprenyl diphosphate. trans,trans-Farnesyl diphosphate + 5 Isopentenyl diphosphate <=> all-trans-Octaprenyl diphosphate + 5 Diphosphate (R09248, EC 2.5.1.90). Catalysed by octaprenyl-diphosphate synthase: ispB (RA178_17150).
